RNA biosynthesis > transcriptional regulation > transcription factor (bHLH)
Cucumis sativus L., MapMan bin assignment (PLAZA 5.0)

Identifier: 15.5.30
Parent bin: RNA biosynthesis > transcriptional regulation

Genes assigned to this bin (149):
- CsaV3_1G000190
- CsaV3_1G001960
- CsaV3_1G002240
- CsaV3_1G002260
- CsaV3_1G002670
- CsaV3_1G003270
- CsaV3_1G003910
- CsaV3_1G005290
- CsaV3_1G005810
- CsaV3_1G006280
- CsaV3_1G006650
- CsaV3_1G009880
- CsaV3_1G009900
- CsaV3_1G011300
- CsaV3_1G011460
- CsaV3_1G012350
- CsaV3_1G028780
- CsaV3_1G029460
- CsaV3_1G031920
- CsaV3_1G033410
- CsaV3_1G037610
- CsaV3_1G037910
- CsaV3_1G039160
- CsaV3_1G039580
- CsaV3_1G040580
- CsaV3_1G042640
- CsaV3_1G045830
- CsaV3_2G001440
- CsaV3_2G003660
- CsaV3_2G005070
- CsaV3_2G007180
- CsaV3_2G007370
- CsaV3_2G007880
- CsaV3_2G007890
- CsaV3_2G008770
- CsaV3_2G010120
- CsaV3_2G011050
- CsaV3_2G013060
- CsaV3_2G014750
- CsaV3_2G015700
- CsaV3_2G016810
- CsaV3_2G025890
- CsaV3_2G026190
- CsaV3_2G026540
- CsaV3_2G026610
- CsaV3_2G028950
- CsaV3_2G029940
- CsaV3_2G030090
- CsaV3_2G030310
- CsaV3_2G030500
- CsaV3_2G035250
- CsaV3_3G000850
- CsaV3_3G000950
- CsaV3_3G001710
- CsaV3_3G005540
- CsaV3_3G007090
- CsaV3_3G007980
- CsaV3_3G011010
- CsaV3_3G012210
- CsaV3_3G013690
- CsaV3_3G014190
- CsaV3_3G015270
- CsaV3_3G015900
- CsaV3_3G016560
- CsaV3_3G020750
- CsaV3_3G021970
- CsaV3_3G022420
- CsaV3_3G022870
- CsaV3_3G026610
- CsaV3_3G027730
- CsaV3_3G028610
- CsaV3_3G039080
- CsaV3_3G039100
- CsaV3_3G042970
- CsaV3_3G044120
- CsaV3_3G045440
- CsaV3_3G048260
- CsaV3_3G049050
- CsaV3_3G049150
- CsaV3_4G000380
- CsaV3_4G002800
- CsaV3_4G003860
- CsaV3_4G009670
- CsaV3_4G010010
- CsaV3_4G026430
- CsaV3_4G029740
- CsaV3_4G029750
- CsaV3_4G032110
- CsaV3_4G034440
- CsaV3_4G034980
- CsaV3_4G035310
- CsaV3_5G003410
- CsaV3_5G003420
- CsaV3_5G003430
- CsaV3_5G012430
- CsaV3_5G018750
- CsaV3_5G024030
- CsaV3_5G026380
- CsaV3_5G026500
- CsaV3_5G031540
- CsaV3_5G031740
- CsaV3_5G032530
- CsaV3_5G033600
- CsaV3_5G033960
- CsaV3_5G037950
- CsaV3_5G040480
- CsaV3_6G000530
- CsaV3_6G001900
- CsaV3_6G002130
- CsaV3_6G003020
- CsaV3_6G008940
- CsaV3_6G009090
- CsaV3_6G012850
- CsaV3_6G014370
- CsaV3_6G018830
- CsaV3_6G028530
- CsaV3_6G033930
- CsaV3_6G036080
- CsaV3_6G036240
- CsaV3_6G037070
- CsaV3_6G037080
- CsaV3_6G037460
- CsaV3_6G038070
- CsaV3_6G041730
- CsaV3_6G043370
- CsaV3_6G044560
- CsaV3_6G044570
- CsaV3_6G044580
- CsaV3_6G044730
- CsaV3_6G045070
- CsaV3_6G046660
- CsaV3_6G047120
- CsaV3_6G049510
- CsaV3_6G051560
- CsaV3_7G000080
- CsaV3_7G003870
- CsaV3_7G004510
- CsaV3_7G007030
- CsaV3_7G007460
- CsaV3_7G007860
- CsaV3_7G008090
- CsaV3_7G008580
- CsaV3_7G025510
- CsaV3_7G026520
- CsaV3_7G027630
- CsaV3_7G031270
- CsaV3_7G033460
- CsaV3_7G035000
- CsaV3_UNG229040
